Organism: Tamaricihabitans halophyticus. Proteins placed by automatic annotation (unreviewed entries).

Member: phosphoenolpyruvate carboxykinase (GTP) (EC 4.1.1.32). Genes: pckG (EV191_1011304, A0A4R2R671)
  oxaloacetate + GTP = phosphoenolpyruvate + GDP + CO2 [RHEA:10388]
Member: fructose-bisphosphatase (EC 3.1.3.11). Genes: EV191_101225 (A0A4R2R374)
  beta-D-fructose 1,6-bisphosphate + H2O = beta-D-fructose 6-phosphate + phosphate [RHEA:11064]
Member: triose-phosphate isomerase (EC 5.3.1.1). Genes: tpiA (EV191_11430, A0A4R2QB91)
  D-glyceraldehyde 3-phosphate = dihydroxyacetone phosphate [RHEA:18585]

Pathway: gluconeogenesis (carbohydrate biosynthesis) in Tamaricihabitans halophyticus.
